Molybdopterin biosynthesis in Mycobacteroides abscessus ATCC 19977

Class: Cofactor biosynthesis. Proteins placed by automatic annotation (unreviewed entries).

Member: molybdopterin molybdotransferase (EC 2.10.1.1). Genes: MAB_0640c (B1MH54), MAB_1087 (B1MK85)
  adenylyl-molybdopterin + molybdate = Mo-molybdopterin + AMP + H(+) [RHEA:35047]
Member: GTP 3',8-cyclase (EC 4.1.99.22). Genes: moaA (MAB_0871c, B1MJ09)
  GTP + AH2 + S-adenosyl-L-methionine = (8S)-3',8-cyclo-7,8-dihydroguanosine 5'-triphosphate + 5'-deoxyadenosine + L-methionine + A + H(+) [RHEA:49576]
Member: cyclic pyranopterin monophosphate synthase (EC 4.6.1.17). Genes: moaC (MAB_0864, B1MJ02)
  (8S)-3',8-cyclo-7,8-dihydroguanosine 5'-triphosphate = cyclic pyranopterin phosphate + diphosphate [RHEA:49580]
Other members. Genes: MAB_0865 (B1MJ03)
